DTTP biosynthesis in Salinarimonas soli

Class: Pyrimidine metabolism. Proteins placed by automatic annotation (unreviewed entries).

Member: thymidylate synthase (EC 2.1.1.45). Genes: thyA (F0L46_19890, A0A5B2VA48)
  dUMP + (6R)-5,10-methylene-5,6,7,8-tetrahydrofolate = 7,8-dihydrofolate + dTMP [RHEA:12104]
